MapMan bin: Protein translocation > chloroplast > inner envelope TIC translocation system > TIC-20 complex > component Tic20-I/IV
Species: Helianthus annuus
Database: MapMan bin assignment (PLAZA 5.0)
Identifier: 23.1.3.1.1
Parent bin: Protein translocation > chloroplast > inner envelope TIC translocation system > TIC-20 complex

Genes assigned to this bin (1):
- HanXRQChr15g0488141
